Aor_draft (panAsp-GEM): Uptake reactions (Other)
Organism: Aspergillus oryzae
6 reactions.

Boundary reactions, extracellular, enters the system: CO2; NH3; oxygen; phosphate; sulfite.

Boundary reactions, extracellular, closed by default: nitrate.